A KEGG organism pathway
Organism: Pseudomonas atacamensis (Prokaryotes > Bacteria > other Gammaproteobacteria > Pseudomonas)
Derived from the reference map by orthology, which does not show that the pathway is active here.
Only part of this genome's gene assignments is listed here.

Reaction sequence 1 (genes listed for only part of it)
Step 1: Acetyl-CoA => Pyruvate. Reaction R01196 or R10866.
Step 2: Pyruvate => Phosphoenolpyruvate. ATP + Pyruvate + H2O <=> AMP + Phosphoenolpyruvate + Orthophosphate (R00199, EC 2.7.9.2). Catalysed by pyruvate, water dikinase: ppsA (JWU58_18490).
Step 3: Phosphoenolpyruvate => Oxaloacetate. Orthophosphate + Oxaloacetate <=> H2O + Phosphoenolpyruvate + CO2 (R00345, EC 4.1.1.31). Catalysed by phosphoenolpyruvate carboxylase: ppc (JWU58_22215).
Alternative to steps 2-3: Pyruvate => Oxaloacetate. ATP + Pyruvate + HCO3- <=> ADP + Orthophosphate + Oxaloacetate (R00344, EC 6.4.1.1). Catalysed by pyruvate carboxylase subunit A: JWU58_00925; pyruvate carboxylase subunit B: oadA (JWU58_00930).
Step 4: Oxaloacetate => (S)-Malate. Reaction R00342.
Step 5: (S)-Malate <=> Fumarate. (S)-Malate <=> Fumarate + H2O (R01082, EC 4.2.1.2). Catalysed by fumarate hydratase, class I: JWU58_06690; fumarate hydratase, class II: JWU58_08455, JWU58_23265.
Step 6: Fumarate <=> Succinate. Quinone + Succinate <=> Hydroquinone + Fumarate (R02164, EC 1.3.5.1). Catalysed by succinate dehydrogenase iron-sulfur subunit: JWU58_19605; succinate dehydrogenase cytochrome b subunit: sdhC (JWU58_19620); succinate dehydrogenase membrane anchor subunit: sdhD (JWU58_19615).
Step 7: Succinate => Succinyl-CoA. ATP + Succinate + CoA <=> ADP + Orthophosphate + Succinyl-CoA (R00405, EC 6.2.1.5). Catalysed by succinyl-CoA synthetase alpha subunit: sucD (JWU58_19580); succinyl-CoA synthetase beta subunit: sucC (JWU58_19585).
Step 8: Succinyl-CoA => 2-Oxoglutarate. Reaction R01197.
Step 9: 2-Oxoglutarate => Isocitrate. Isocitrate + NADP+ <=> 2-Oxoglutarate + CO2 + NADPH + H+ (R00267, EC 1.1.1.42). Catalysed by isocitrate dehydrogenase: JWU58_10675.
Step 10: Isocitrate => cis-Aconitate. Isocitrate <=> cis-Aconitate + H2O (R01900, EC 4.2.1.3). Catalysed by aconitate hydratase 2 / 2-methylisocitrate dehydratase: acnB (JWU58_11540); aconitate hydratase A / 2-methylisocitrate dehydratase: acnA (JWU58_09355).
Step 11: cis-Aconitate => Citrate. Citrate <=> cis-Aconitate + H2O (R01325, EC 4.2.1.3). Catalysed by aconitate hydratase 2 / 2-methylisocitrate dehydratase: acnB; aconitate hydratase A / 2-methylisocitrate dehydratase: acnA.
Step 12: Citrate => (3S)-Citryl-CoA. Reaction R01322.
Step 13: (3S)-Citryl-CoA => Oxaloacetate + Acetyl-CoA. Reaction R00354.

Further reactions
Acetyl-CoA => Malonyl-CoA. ATP + Acetyl-CoA + HCO3- <=> ADP + Orthophosphate + Malonyl-CoA (R00742, EC 6.4.1.2). Catalysed by acetyl-CoA carboxylase, biotin carboxylase subunit: accC (JWU58_24305); acetyl-CoA carboxylase carboxyl transferase subunit alpha: JWU58_21985; acetyl-CoA carboxylase carboxyl transferase subunit beta: JWU58_17825; acetyl-CoA carboxylase biotin carboxyl carrier protein: JWU58_24300.
Acetoacetyl-CoA => Acetyl-CoA. 2 Acetyl-CoA <=> CoA + Acetoacetyl-CoA (R00238, EC 2.3.1.9). Catalysed by acetyl-CoA C-acetyltransferase: JWU58_13665, JWU58_16795, JWU58_18705, JWU58_24110.
10-Formyltetrahydrofolate => 5,10-Methenyltetrahydrofolate. 5,10-Methenyltetrahydrofolate + H2O <=> 10-Formyltetrahydrofolate + H+ (R01655, EC 3.5.4.9). Catalysed by methylenetetrahydrofolate dehydrogenase (NADP+) / methenyltetrahydrofolate cyclohydrolase: folD (JWU58_10245).
5,10-Methenyltetrahydrofolate => 5,10-Methylenetetrahydrofolate. 5,10-Methylenetetrahydrofolate + NADP+ <=> 5,10-Methenyltetrahydrofolate + NADPH (R01220, EC 1.5.1.5). Catalysed by methylenetetrahydrofolate dehydrogenase (NADP+) / methenyltetrahydrofolate cyclohydrolase: folD.
5,10-Methylenetetrahydrofolate => 5-Methyltetrahydrofolate. 5-Methyltetrahydrofolate + NAD+ <=> 5,10-Methylenetetrahydrofolate + NADH + H+ (R07168, EC 1.5.1.54). Catalysed by methylenetetrahydrofolate reductase (NADH): metF (JWU58_02665).
Acetyl-CoA <=> Acetyl phosphate. Acetyl-CoA + Orthophosphate <=> CoA + Acetyl phosphate (R00230, EC 2.3.1.8). Catalysed by phosphate acetyltransferase: pta (JWU58_23105).
Acetate => Acetyl-CoA. ATP + Acetate + CoA <=> AMP + Diphosphate + Acetyl-CoA (R00235, EC 6.2.1.1). Catalysed by acetyl-CoA synthetase: acs (JWU58_04960), acs (JWU58_07455), JWU58_13675.

The pathway described above: Carbon fixation pathways in prokaryotes - Pseudomonas atacamensis
KEGG pathway pata00720
Class: Metabolism > Energy metabolism
